A KEGG organism pathway
Organism: Encephalitozoon romaleae (Eukaryotes > Fungi > Fungi incertae sedis > Microsporidia)
Derived from the reference map by orthology, which does not show that the pathway is active here.

Reactions
  L-Glutamate => L-Glutamyl-tRNA(Glu). tRNA(Glu) + L-Glutamate + ATP <=> L-Glutamyl-tRNA(Glu) + Diphosphate + AMP (R05578, EC 6.1.1.17). Catalysed by glutamyl-tRNA synthetase: EROM_021120.
  Fe2+ => Fe3+. Oxygen + 4 Fe2+ + 4 H+ <=> 4 Fe3+ + 2 H2O (R00078, EC 1.16.3.1). Catalysed by ferritin heavy chain: EROM_061360; frataxin: EROM_011140.

Name of this pathway: Porphyrin metabolism - Encephalitozoon romaleae
KEGG pathway ero00860
Class: Metabolism > Metabolism of cofactors and vitamins
